Gluconeogenesis in Lampropedia puyangensis

Class: Carbohydrate biosynthesis. Proteins placed by automatic annotation (unreviewed entries).

Member: phosphoenolpyruvate carboxykinase (GTP) (EC 4.1.1.32). Genes: pckG (E9531_07495, A0A4V4GRJ6)
  oxaloacetate + GTP = phosphoenolpyruvate + GDP + CO2 [RHEA:10388]
Member: pyruvate, water dikinase (EC 2.7.9.2). Genes: ppsA (E9531_05280, A0A4S8FC76)
  pyruvate + ATP + H2O = phosphoenolpyruvate + AMP + phosphate + 2 H(+) [RHEA:11364]
Member: glucose-6-phosphate isomerase (EC 5.3.1.9). Genes: pgi (E9531_01065, A0A4S8FGE4)
  alpha-D-glucose 6-phosphate = beta-D-fructose 6-phosphate [RHEA:11816]
Member: triose-phosphate isomerase (EC 5.3.1.1). Genes: tpiA (E9531_01835, A0A4S8FD85)
  D-glyceraldehyde 3-phosphate = dihydroxyacetone phosphate [RHEA:18585]
